Tricarboxylic acid cycle in Fistulina hepatica ATCC 64428

Class: Carbohydrate metabolism. Proteins placed by automatic annotation (unreviewed entries).

Sub-pathway: succinate from succinyl-CoA (ligase route)
Step 1 of 1: succinate--CoA ligase (ADP-forming) (EC 6.2.1.5). Genes: FISHEDRAFT_64755 (A0A0D7AGK3), FISHEDRAFT_56869 (A0A0D7AHZ9)
  succinate + ATP + CoA = succinyl-CoA + ADP + phosphate [RHEA:17661]

Sub-pathway: fumarate from succinate (eukaryal route)
Step 1 of 1: succinate dehydrogenase (EC 1.3.5.1). Genes: FISHEDRAFT_76867 (A0A0D7A300)
  a quinone + succinate = fumarate + a quinol [RHEA:40523]
